A KEGG organism pathway
Organism: Terrabacter sp. C0L_2 (Prokaryotes > Bacteria > Actinomycetota > Terrabacter)
Genes are placed on KEGG's reference pathway by orthology. The organism may not use every step.

## Reaction sequence 1
(1) Acetyl-CoA <=> Acetyl phosphate. Acetyl-CoA + Orthophosphate <=> CoA + Acetyl phosphate (R00230, EC 2.3.1.8). Catalysed by phosphate acetyltransferase: pta (U5C87_09765).
(2) Acetyl phosphate <=> Acetate. ATP + Acetate <=> ADP + Acetyl phosphate (R00315, EC 2.7.2.1). Catalysed by acetate kinase: U5C87_09760.

## Reaction sequence 2 (genes listed for only part of it)
(1) Acetyl-CoA => Pyruvate. 2 Reduced ferredoxin + Acetyl-CoA + CO2 + 2 H+ <=> 2 Oxidized ferredoxin + Pyruvate + CoA (R01196, EC 1.2.7.11). Catalysed by 2-oxoglutarate/2-oxoacid ferredoxin oxidoreductase subunit alpha: U5C87_09350; 2-oxoglutarate/2-oxoacid ferredoxin oxidoreductase subunit beta: U5C87_09345.
(2) Pyruvate => Phosphoenolpyruvate. ATP + Pyruvate + H2O <=> AMP + Phosphoenolpyruvate + Orthophosphate (R00199, EC 2.7.9.2). Catalysed by pyruvate, water dikinase: ppsA (U5C87_14840). Alternatively: ATP + Pyruvate + Orthophosphate <=> AMP + Phosphoenolpyruvate + Diphosphate (R00206, EC 2.7.9.1). Catalysed by pyruvate, orthophosphate dikinase: ppdK (U5C87_01555).
(3) Phosphoenolpyruvate => Oxaloacetate. Orthophosphate + Oxaloacetate <=> H2O + Phosphoenolpyruvate + CO2 (R00345, EC 4.1.1.31). Catalysed by phosphoenolpyruvate carboxylase: ppc (U5C87_09850).
Alternative to steps 2-3: Pyruvate => Oxaloacetate. ATP + Pyruvate + HCO3- <=> ADP + Orthophosphate + Oxaloacetate (R00344, EC 6.4.1.1). Catalysed by pyruvate carboxylase: U5C87_11750.
(4) Oxaloacetate => (S)-Malate. (S)-Malate + NAD+ <=> Oxaloacetate + NADH + H+ (R00342, EC 1.1.1.37). Catalysed by malate dehydrogenase: U5C87_10790.
(5) (S)-Malate <=> Fumarate. (S)-Malate <=> Fumarate + H2O (R01082, EC 4.2.1.2). Catalysed by fumarate hydratase, class I: U5C87_21090; fumarate hydratase, class II: U5C87_09325.
(6) Fumarate <=> Succinate. Quinone + Succinate <=> Hydroquinone + Fumarate (R02164, EC 1.3.5.1). Catalysed by succinate dehydrogenase flavoprotein subunit: U5C87_11075; succinate dehydrogenase iron-sulfur subunit: U5C87_11070; succinate dehydrogenase cytochrome b subunit: U5C87_11080.
(7) Succinate => Succinyl-CoA. ATP + Succinate + CoA <=> ADP + Orthophosphate + Succinyl-CoA (R00405, EC 6.2.1.5). Catalysed by succinyl-CoA synthetase alpha subunit: sucD (U5C87_10610); succinyl-CoA synthetase beta subunit: sucC (U5C87_10605).
(8) Succinyl-CoA => 2-Oxoglutarate. 2 Reduced ferredoxin + Succinyl-CoA + CO2 + 2 H+ <=> 2 Oxidized ferredoxin + 2-Oxoglutarate + CoA (R01197, EC 1.2.7.11, 1.2.7.3). Catalysed by 2-oxoglutarate/2-oxoacid ferredoxin oxidoreductase subunit alpha: U5C87_09350; 2-oxoglutarate/2-oxoacid ferredoxin oxidoreductase subunit beta: U5C87_09345.
(9) 2-Oxoglutarate => Isocitrate. Isocitrate + NADP+ <=> 2-Oxoglutarate + CO2 + NADPH + H+ (R00267, EC 1.1.1.42). Catalysed by isocitrate dehydrogenase: U5C87_08405.
(10) Isocitrate => cis-Aconitate. Isocitrate <=> cis-Aconitate + H2O (R01900, EC 4.2.1.3). Catalysed by aconitate hydratase A / 2-methylisocitrate dehydratase: acnA (U5C87_16280).
(11) cis-Aconitate => Citrate. Citrate <=> cis-Aconitate + H2O (R01325, EC 4.2.1.3). Catalysed by aconitate hydratase A / 2-methylisocitrate dehydratase: acnA.
(12) Citrate => (3S)-Citryl-CoA. Reaction R01322. No gene is listed for this step.
(13) (3S)-Citryl-CoA => Oxaloacetate + Acetyl-CoA. Reaction R00354. No gene is listed for this step.

## Further reactions
(S)-Methylmalonyl-CoA => (R)-Methylmalonyl-CoA. (R)-Methylmalonyl-CoA <=> (S)-Methylmalonyl-CoA (R02765, EC 5.1.99.1). Catalysed by methylmalonyl-CoA/ethylmalonyl-CoA epimerase: mce (U5C87_19800).
(R)-Methylmalonyl-CoA <=> Succinyl-CoA (R00833, EC 5.4.99.2). Catalysed by methylmalonyl-CoA mutase, N-terminal domain: U5C87_11120.
L-Malyl-CoA <=> Acetyl-CoA + Glyoxylate (R00473, EC 4.1.3.24). Catalysed by malyl-CoA/(S)-citramalyl-CoA lyase: U5C87_20770.
Propanoyl-CoA => L-erythro-3-Methylmalyl-CoA. Propanoyl-CoA + Glyoxylate <=> L-erythro-3-Methylmalyl-CoA (R00934, EC 4.1.3.24). Catalysed by malyl-CoA/(S)-citramalyl-CoA lyase: U5C87_20770.
(3S)-Citramalyl-CoA <=> Acetyl-CoA + Pyruvate (R00237, EC 4.1.3.25). Catalysed by malyl-CoA/(S)-citramalyl-CoA lyase: U5C87_20770.
Acetoacetyl-CoA => Acetyl-CoA. 2 Acetyl-CoA <=> CoA + Acetoacetyl-CoA (R00238, EC 2.3.1.9). Catalysed by acetyl-CoA C-acetyltransferase: U5C87_10030, U5C87_15170, U5C87_19795, U5C87_20670.
Formate + Tetrahydrofolate => 10-Formyltetrahydrofolate. Tetrahydrofolate + Formate + ATP <=> ADP + Orthophosphate + 10-Formyltetrahydrofolate (R00943, EC 6.3.4.3). Catalysed by formate--tetrahydrofolate ligase: U5C87_18240.
10-Formyltetrahydrofolate => 5,10-Methenyltetrahydrofolate. 5,10-Methenyltetrahydrofolate + H2O <=> 10-Formyltetrahydrofolate + H+ (R01655, EC 3.5.4.9). Catalysed by methylenetetrahydrofolate dehydrogenase (NADP+) / methenyltetrahydrofolate cyclohydrolase: U5C87_10775.
5,10-Methenyltetrahydrofolate => 5,10-Methylenetetrahydrofolate. 5,10-Methylenetetrahydrofolate + NADP+ <=> 5,10-Methenyltetrahydrofolate + NADPH (R01220, EC 1.5.1.5). Catalysed by methylenetetrahydrofolate dehydrogenase (NADP+) / methenyltetrahydrofolate cyclohydrolase: U5C87_10775.
5,10-Methylenetetrahydrofolate => 5-Methyltetrahydrofolate. 5-Methyltetrahydrofolate + NAD+ <=> 5,10-Methylenetetrahydrofolate + NADH + H+ (R07168, EC 1.5.1.54). Catalysed by methylenetetrahydrofolate reductase (NADH): metF (U5C87_16495).
Acetate => Acetyl-CoA. ATP + Acetate + CoA <=> AMP + Diphosphate + Acetyl-CoA (R00235, EC 6.2.1.1). Catalysed by acetyl-CoA synthetase: U5C87_01680, U5C87_01890, acs (U5C87_08135).

Name of this pathway: Carbon fixation pathways in prokaryotes - Terrabacter sp. C0L_2
KEGG pathway ted00720
Class: Metabolism > Energy metabolism

## Modules complete in this genome
Phosphate acetyltransferase-acetate kinase pathway, acetyl-CoA => acetate (M00579)
